# Cationic antimicrobial peptide (CAMP) resistance - Tistrella mobilis
KEGG pathway tmo01503
Organism: Tistrella mobilis (Prokaryotes > Bacteria > Alphaproteobacteria > Tistrella)
Derived from the reference map by orthology, which does not show that the pathway is active here.
Class: Human Diseases > Drug resistance: antimicrobial

Interactions and regulation (reference wiring, genes placed by orthology)
* TMO_1315 [prtC] inhibits LL-37.
* bepD group (bepD, nccB, mdtA, TMO_c0590 [acrA], TMO_c0601 [acrA]) binds bepE group (bepE, nolG, TMO_c0127 [acrB], TMO_c0591 [acrB], TMO_c0600 [acrB]).
* The complex of bepD group + bepE group binds bepC.
* lpxA activates KDO2-lipid A.

Genes
* TMO_1315: hemolysin-type calcium-binding repeat family protein [K01406; EC 3.4.24.40]
* amiC (TMO_c0703): N-acetylmuramoyl-L-alanine amidase [K01448; EC 3.5.1.28]
* TMO_2113: hypothetical protein [K19236]
* degP (TMO_2651): putative serine protease do-like protein [K04771; EC 3.4.21.107]
* degP (TMO_d0063): Peptidase S1C, Do [K04771; EC 3.4.21.107]
* bepD (TMO_2667): multidrug-efflux system secretion protein [K03585]
* nccB (TMO_b0067): RND family efflux transporter MFP subunit [K03585]
* mdtA (TMO_c0126): RND family efflux transporter MFP subunit [K03585]
* TMO_c0590: secretion protein [K03585]
* TMO_c0601: putative HlyD-like secretion protein [K03585]
* bepE (TMO_2666): hydrophobe/amphiphile efflux-1 (HAE1) family protein [K18138]
* nolG (TMO_b0068): acriflavin resistance protein [K18138]
* TMO_c0127: AcrB/AcrD/AcrF family protein [K18138]
* TMO_c0591: hydrophobic/amphiphilic exporter-1 [K18138]
* TMO_c0600: cation/multidrug efflux pump protein [K18138]
* bepC (TMO_1517): type I secretion outer membrane protein, TolC family [K12340]
* bepC (TMO_1910): TolC family type I secretion outer membrane protein [K12340]
* lpxA (TMO_1770): UDP-N-acetylglucosamine acyltransferase [K00677; EC 2.3.1.129]
* mprF (TMO_3498): putative membrane protein [K14205; EC 2.3.2.3]
